Menaquinone biosynthesis in Corynebacterium pilosum

Class: Quinol/quinone metabolism. Proteins placed by automatic annotation (unreviewed entries).

Sub-pathway: menaquinol from 1,4-dihydroxy-2-naphthoate
Step 1 of 2: 1,4-dihydroxy-2-naphthoate polyprenyltransferase (EC 2.5.1.74). Genes: menA (NCTC11862_01366, A0A376CM41)
  an all-trans-polyprenyl diphosphate + 1,4-dihydroxy-2-naphthoate + H(+) = a 2-demethylmenaquinol + CO2 + diphosphate [RHEA:26478]
Step 2 of 2: demethylmenaquinone methyltransferase (EC 2.1.1.163). Genes: ubiE (NCTC11862_01380, A0A376CMR9)
  a 2-demethylmenaquinol + S-adenosyl-L-methionine = a menaquinol + S-adenosyl-L-homocysteine + H(+) [RHEA:42640]

Not placed at a step:
Member: o-succinylbenzoate synthase (EC 4.2.1.113). Genes: catB_2 (NCTC11862_01373, A0A376CPI2)
  (1R,6R)-6-hydroxy-2-succinyl-cyclohexa-2,4-diene-1-carboxylate = 2-succinylbenzoate + H2O [RHEA:10196]
Member: 2-succinyl-5-enolpyruvyl-6-hydroxy-3-cyclohexene-1-carboxylic-acid synthase (EC 2.2.1.9). Genes: menD (NCTC11862_01376, A0A376CM57)
  isochorismate + 2-oxoglutarate + H(+) = 5-enolpyruvoyl-6-hydroxy-2-succinyl-cyclohex-3-ene-1-carboxylate + CO2 [RHEA:25593]
Member: 1,4-dihydroxy-2-naphthoyl-CoA synthase (EC 4.1.3.36). Genes: menB (NCTC11862_01372, A0A376CMY8)
  2-succinylbenzoyl-CoA + H(+) = 1,4-dihydroxy-2-naphthoyl-CoA + H2O [RHEA:26562]
